GAI targets
Arabidopsis thaliana, PlantRegMap

Transcription factor gene: AT1G14920

Targets from ChIP-seq or literature (6):
LFY, MYB0, ABI5, GA20OX1, GA3OX1, XERICO
